One subsystem of 16bestgem Heterosigma akashiwo, a genome-scale metabolic model of Heterosigma akashiwo: 3 reactions and 5 genes.

1. 1,4-beta-D-mannan mannanohydrolase
   a β-(1,4)-D-mannan + H2O -> 2 a β-(1,4)-mannan oligosaccharide  (cytosol)
   Genes: H_akashiwo_Contig214_1_1

2. D-Mannose 6-phosphate 1,6-phosphomutase
   α-D-mannose 1-phosphate <-> D-mannopyranose 6-phosphate  (cytosol)
   Genes: (H_akashiwo_Contig1781_1_1 and H_akashiwo_Contig1502_5_1) or (H_akashiwo_Contig28_61_1)

3. D-mannose-6-phosphate aldose-ketose-isomerase
   D-mannopyranose 6-phosphate <-> β-D-fructofuranose 6-phosphate  (cytosol)
   Genes: H_akashiwo_Contig2564_4_1

Genes: H_akashiwo_Contig214_1_1, H_akashiwo_Contig2564_4_1, H_akashiwo_Contig1781_1_1, H_akashiwo_Contig1502_5_1, H_akashiwo_Contig28_61_1

Subsystem: beta-(1,4)-mannan degradation